Receptor: cxcr5
Organism: Danio rerio

Ligands in cell-cell communication lists:
1. cxcl13: listed by ConnectomeDB2025; inferred from the human pair; PMID 9463416, 9486651